Klebsiella pneumoniae C1398
===========================

Carbohydrate-active enzymes of this genome, by CAZy family (locus or protein name [GenBank protein]).
Taxonomy ID: 573
Lineage: cellular organisms; Bacteria; Pseudomonadati; Pseudomonadota; Gammaproteobacteria; Enterobacterales; Enterobacteriaceae; Klebsiella; complex; Klebsiella pneumoniae
Glycoside Hydrolases (GH) in 68 proteins; GlycosylTransferases (GT) in 40 proteins; Polysaccharide Lyases (PL) in 1 proteins; Carbohydrate Esterases (CE) in 5 proteins; Carbohydrate-Binding Modules (CBM) in 12 proteins

GH1
  EJJ23_21130 [QGM54076.1]
  EJJ23_07720 [QGM51705.1]
  EJJ23_22010 [QGM54237.1]
  EJJ23_20720 [QGM54005.1]
  EJJ23_23650 [QGM54531.1]
  EJJ23_00835 [QGM50527.1]
  EJJ23_24955 [QGM54761.1]
  EJJ23_22100 [QGM54254.1]
GH2
  EJJ23_02785 [QGM50862.1]
GH3
  EJJ23_06170 [QGM51444.1]
  EJJ23_24995 (BglX) [QGM54767.1]
GH4
  EJJ23_14145 [QGM52837.1]
  EJJ23_13425 [QGM52711.1]
  EJJ23_16335 [QGM53214.1]
  EJJ23_04300 [QGM51122.1]
  EJJ23_02350 [QGM50786.1]
  EJJ23_16720 [QGM53279.1]
  EJJ23_04905 [QGM51224.1]
GH5+CBM35
  EJJ23_22005 [QGM54236.1]
GH8
  EJJ23_17400 [QGM53399.1]
  EJJ23_17445 [QGM53407.1]
GH13
  EJJ23_01500 [QGM50646.1]
  EJJ23_17140 [QGM53353.1]
  EJJ23_13415 (TreC) [QGM52709.1]
  EJJ23_26050 [QGM54938.1]
GH18
  EJJ23_05120 [QGM51263.1]
GH19
  EJJ23_23585 [QGM54519.1]
GH23
  EJJ23_23045 (MltF) [QGM54419.1]
  EJJ23_03985 [QGM51063.1]
  EJJ23_26680 [QGM55048.1]
  EJJ23_20370 (MltC) [QGM55379.1]
  EJJ23_12325 [QGM52521.1]
  EJJ23_14465 [QGM52899.1]
GH23+CBM50+CBM50
  EJJ23_11080 [QGM52292.1]
GH24
  EJJ23_07430 [QGM51655.1]
  EJJ23_04085 [QGM51081.1]
  EJJ23_05565 [QGM51343.1]
  EJJ23_22615 [QGM54343.1]
GH31
  EJJ23_16710 [QGM53277.1]
  EJJ23_07690 [QGM51701.1]
GH32
  EJJ23_09510 [QGM52014.1]
  EJJ23_21070 [QGM55387.1]
GH33
  EJJ23_02670 [QGM50843.1]
GH36
  EJJ23_15745 [QGM53112.1]
GH39
  EJJ23_25335 [QGM54827.1]
GH42
  EJJ23_09965 [QGM52093.1]
GH43
  EJJ23_11665 [QGM52396.1]
GH43+CBM91
  EJJ23_19940 [QGM53862.1]
GH77
  EJJ23_17945 [QGM53499.1]
GH78
  EJJ23_01225 [QGM50596.1]
  EJJ23_01570 [QGM50659.1]
GH102
  EJJ23_21500 [QGM54143.1]
GH103
  EJJ23_22185 [QGM54271.1]
GH105
  EJJ23_26220 [QGM54964.1]
GH108
  EJJ23_04455 [QGM51143.1]
  EJJ23_05885 [QGM51394.1]
GH186
  EJJ23_00925 [QGM50543.1]
GHnc
  EJJ23_29655 [QGM55753.1]
  EJJ23_25790 [QGM54900.1]
  EJJ23_29105 [QGM55662.1]
  EJJ23_04355 [QGM51133.1]
  EJJ23_20120 [QGM53893.1]
  EJJ23_17145 [QGM53354.1]
GT1
  EJJ23_28165 [QGM55533.1]
GT2
  EJJ23_17380 (BcsA) [QGM53395.1]
  EJJ23_25320 [QGM54824.1]
  EJJ23_25440 [QGM54846.1]
  EJJ23_16945 [QGM53320.1]
  EJJ23_17630 [QGM53441.1]
  EJJ23_14090 (PgaC) [QGM52827.1]
  EJJ23_17010 [QGM53331.1]
  EJJ23_25450 [QGM54847.1]
  EJJ23_16935 [QGM53318.1]
GT4
  EJJ23_16950 [QGM53321.1]
  EJJ23_25340 [QGM54828.1]
  EJJ23_25445 [QGM55418.1]
  EJJ23_16955 [QGM53322.1]
  EJJ23_25330 [QGM54826.1]
GT5
  EJJ23_17890 (GlgA) [QGM53488.1]
GT9
  EJJ23_16960 (RfaQ) [QGM53323.1]
  EJJ23_16990 (RfaF) [QGM53327.1]
  EJJ23_16970 (fragment) [QGM53325.1]
GT19
  EJJ23_11235 [QGM52315.1]
GT20
  EJJ23_26205 [QGM54961.1]
GT26
  EJJ23_15255 [QGM53028.1]
GT28
  EJJ23_11765 (MurG) [QGM52416.1]
GT30
  EJJ23_16940 [QGM53319.1]
GT35
  EJJ23_17895 [QGM53489.1]
  EJJ23_17940 [QGM53498.1]
GT51
  EJJ23_18040 [QGM53516.1]
  EJJ23_23210 [QGM54451.1]
  EJJ23_18905 [QGM53677.1]
  EJJ23_11395 [QGM52346.1]
GT56
  EJJ23_15265 [QGM53030.1]
GT73
  EJJ23_16980 [QGM53326.1]
GT83
  EJJ23_17645 [QGM53444.1]
GT111+GT8
  EJJ23_25430 [QGM54844.1]
GT119
  EJJ23_11770 (FtsW) [QGM52417.1]
  EJJ23_08650 (RodA) [QGM51857.1]
GT120
  EJJ23_15260 [QGM53029.1]
GT121
  EJJ23_16975 [QGM55352.1]
GTnc
  EJJ23_25325 [QGM54825.1]
PL22
  EJJ23_21045 [QGM54062.1]
CE4
  EJJ23_01785 (PuuE) [QGM50692.1]
CE4+GH153
  EJJ23_14085 (PgaB) [QGM52826.1]
CE8
  EJJ23_08040 [QGM51766.1]
CE9
  EJJ23_08485 [QGM51834.1]
CE11
  EJJ23_11735 [QGM52410.1]
CBM34+GH13
  EJJ23_10415 [QGM52174.1]
CBM41+CBM48+GH13
  EJJ23_11410 (PulA) [QGM52348.1]
CBM48+GH13
  EJJ23_17880 (GlgX) [QGM53487.1]
  EJJ23_17875 [QGM53486.1]
CBM50
  EJJ23_26310 (MepM) [QGM54982.1]
  EJJ23_21820 (NlpD) [QGM54201.1]
  EJJ23_20790 [QGM54018.1]
  EJJ23_02130 (LysM) [QGM50750.1]